Organism: Homo sapiens

Predicted complexes listed under this subunit:
1. CYB5B, [this subunit] [hu.MAP]
2. [this subunit], PLGRKT [hu.MAP3]
3. CYB5B, [this subunit], GSTK1 [hu.MAP]
4. COX7A1, [this subunit], PLGRKT [hu.MAP3]
5. [this subunit], COX10, COA8, DPH7 [hu.MAP3]

Subunit: CYCS